# Phosphotransferase system (PTS) - Listeria innocua (serotype 6a)
KEGG pathway lin02060
Organism: Listeria innocua (serotype 6a) (Prokaryotes > Bacteria > Bacilli > Listeria)
The steps and any description are KEGG's general ones. This genome's genes are matched to them by orthology.
Class: Environmental Information Processing > Membrane transport

Interactions and regulation (reference wiring, genes placed by orthology)
- Key: -> activation, -| inhibition, => induced expression, =| repressed expression, --- binding, -+- dissociation, ..> indirect effect, -/- lost interaction, ... state change.
- lin1002 [ptsI] -> ptsH [ptsH] (phosphorylation)
- ptsH [ptsH] -> lin1016 [crr]; lin0026 [bglF]; the complex of lin1223 [treB] + lin1016 [crr]; the complex of lin0326 [celB] group (lin0326 [celB], lin0392 [celB], lin0874 [celB], lin0900 [celB], lin0915 [celB], lin2459 [celB], lin2832 [celB], lin2856 [celB], lin2906 [celB], lin0033 [celB]) + lin2472 [celA] group (lin2472 [celA], lin2458 [celA], lin0327 [celA], lin0393 [celA], lin0873 [celA], lin0914 [celA], lin1080 [celA], lin1831 [celA], lin2905 [celA], lin2831 [celA]) + lin2457 [celC] group (lin2457 [celC], lin2360 [celC], lin0329 [celC], lin0872 [celC], lin0917 [celC], lin1830 [celC], lin2908 [celC], lin2833 [celC]); lin2929 [cmtB]/lin2931 [mtlA]; the complex of lin0774 [manZ]/lin0145 [manZ]/lin0023 [manZ] + lin0775 [manY]/lin0144 [manY]/lin0022 [manY] + lin2105 [manXa] group (lin2105 [manXa], lin0777 [manXa], lin0020 [manXa], lin0143 [manX]); the complex of lin0547 [srlE] + lin0546 [srlB] + lin0548 [srlA]; the complex of lin2815 [gatB]/lin0507 [gatB]/lin2201 [gatB] + lin2814 [gatC]/lin0508 [gatC]/lin2200 [gatC] + lin2202 [gatA]/lin2816 [gatA]/lin0503 [gatA]; the complex of lin2798 [ulaA] + lin2800 [ulaC] + lin2799 [ulaB]; the complex of lin2108 [gfrD] + lin2109 [gfrC] + lin2110 [gfrB] (phosphorylation)
- lin1016 [crr] is linked to D-Glucose 6-phosphate (relation type not given)
- The complex of lin0774 [manZ]/lin0145 [manZ]/lin0023 [manZ] + lin0775 [manY]/lin0144 [manY]/lin0022 [manY] + lin2105 [manXa] group is linked to D-Mannose 6-phosphate (relation type not given)
- lin1016 [crr] is linked to Maltose 6'-phosphate/D-Glucose 6-phosphate (relation type not given)
- The complex of lin2108 [gfrD] + lin2109 [gfrC] + lin2110 [gfrB] is linked to Fructoselysine 6-phosphate/Glucoselysine-6-phosphate (relation type not given)
- lin0026 [bglF] is linked to Arbutin 6-phosphate/Salicin 6-phosphate (relation type not given)
- lin1016 [crr] is linked to Arbutin 6-phosphate/Salicin 6-phosphate/6-Phospho-beta-D-glucosyl-(1,4)-D-glucose (relation type not given)
- lin1016 [crr] is linked to N-Acetylmuramic acid 6-phosphate (relation type not given)
- The complex of lin1223 [treB] + lin1016 [crr] is linked to alpha,alpha'-Trehalose 6-phosphate (relation type not given)
- The complex of lin2815 [gatB]/lin0507 [gatB]/lin2201 [gatB] + lin2814 [gatC]/lin0508 [gatC]/lin2200 [gatC] + lin2202 [gatA]/lin2816 [gatA]/lin0503 [gatA] is linked to Galactitol 1-phosphate (relation type not given)
- The complex of lin0547 [srlE] + lin0546 [srlB] + lin0548 [srlA] is linked to Sorbitol 6-phosphate (relation type not given)
- lin2929 [cmtB]/lin2931 [mtlA] is linked to D-Mannitol 1-phosphate (relation type not given)
- The complex of lin2798 [ulaA] + lin2800 [ulaC] + lin2799 [ulaB] is linked to L-Ascorbate 6-phosphate (relation type not given)
- The complex of lin0326 [celB] group + lin2472 [celA] group + lin2457 [celC] group is linked to N,N'-Diacetylchitobiose 6'-phosphate/6-Phospho-beta-D-glucosyl-(1,4)-D-glucose (relation type not given)
- ptsH [ptsH] -> lin0423 [fruA] group (lin0423 [fruA], lin0448 [fruA], fruA [fruA], lin2240 [fruA], lin0377 [fruA], lin0422 [fruAb], lin2241 [fruAb], lin0446 [fruB], lin2242 [fruB], lin0376 [fruB], lin0421 [fruB]) (phosphorylation)
- D-Glucose is linked to lin1016 [crr] (relation type not given)
- D-Mannose is linked to the complex of lin0774 [manZ]/lin0145 [manZ]/lin0023 [manZ] + lin0775 [manY]/lin0144 [manY]/lin0022 [manY] + lin2105 [manXa] group (relation type not given)
- lin2199 [fruK]/fruB [fruK] is linked to beta-D-Fructose 1,6-bisphosphate (relation type not given)
- Maltose/D-Glucose is linked to lin1016 [crr] (relation type not given)
- Fructoselysine/Glucoselysine is linked to the complex of lin2108 [gfrD] + lin2109 [gfrC] + lin2110 [gfrB] (relation type not given)
- Arbutin/Salicin is linked to lin0026 [bglF] (relation type not given)
- Arbutin/Salicin/Cellobiose is linked to lin1016 [crr] (relation type not given)
- alpha,alpha-Trehalose is linked to the complex of lin1223 [treB] + lin1016 [crr] (relation type not given)
- N-Acetylmuramate is linked to lin1016 [crr] (relation type not given)
- D-Sorbitol is linked to the complex of lin0547 [srlE] + lin0546 [srlB] + lin0548 [srlA] (relation type not given)
- Galactitol is linked to the complex of lin2815 [gatB]/lin0507 [gatB]/lin2201 [gatB] + lin2814 [gatC]/lin0508 [gatC]/lin2200 [gatC] + lin2202 [gatA]/lin2816 [gatA]/lin0503 [gatA] (relation type not given)
- Mannitol is linked to lin2929 [cmtB]/lin2931 [mtlA] (relation type not given)
- Ascorbate is linked to the complex of lin2798 [ulaA] + lin2800 [ulaC] + lin2799 [ulaB] (relation type not given)
- Cellobiose/Chitobiose is linked to the complex of lin0326 [celB] group + lin2472 [celA] group + lin2457 [celC] group (relation type not given)

Genes
- lin1002: phosphotransferase system enzyme I [K08483; EC 2.7.3.9]
- ptsH: PTS phosphocarrier protein Hpr (histidine containing protein) [K02784]
- lin1016: similar to phosphotransferase system glucose-specific enzyme IIA [K02777; EC 2.7.1.-]
- lin0026: similar to PTS system, beta-glucosides specific enzyme IIABC [K02757; EC 2.7.1.-]
- lin1223: similar to PTS system trehalose specific enzyme IIBC [K02819; EC 2.7.1.201]
- lin2929: similar to phosphotransferase system mannitol-specific enzyme IIA [K02798; EC 2.7.1.197]
- lin2931: similar to phosphotransferase system mannitol-specific enzyme IIBC [K02800; EC 2.7.1.197]
- lin2457: similar to PTS system, cellobiose-specific enzyme IIA component [K02759; EC 2.7.1.196, 2.7.1.205]
- lin2360: similar to phosphotransferase system (PTS) beta-glucoside-specific enzyme IIA [K02759; EC 2.7.1.196, 2.7.1.205]
- lin0329: similar to PTS beta-glucoside-specific enzyme IIA component [K02759; EC 2.7.1.196, 2.7.1.205]
- lin0872: similar to PTS system enzyme IIA component [K02759; EC 2.7.1.196, 2.7.1.205]
- lin0917: similar to phosphotransferase system enzyme IIA [K02759; EC 2.7.1.196, 2.7.1.205]
- lin1830: similar to phosphotransferase system (PTS) lichenan-specific enzyme IIA component [K02759; EC 2.7.1.196, 2.7.1.205]
- lin2908: similar to PTS cellobiose-specific enzyme IIA [K02759; EC 2.7.1.196, 2.7.1.205]
- lin2833: similar to cellobiose phosphotransferase enzyme IIA component [K02759; EC 2.7.1.196, 2.7.1.205]
- lin2472: similar to phosphotransferase system (PTS) beta-glucoside-specific enzyme IIB component [K02760; EC 2.7.1.196, 2.7.1.205]
- lin2458: similar to PTS system, cellobiose-specific enzyme IIB component [K02760; EC 2.7.1.196, 2.7.1.205]
- lin0327: similar to PTS beta-glucoside-specific enzyme IIB component [K02760; EC 2.7.1.196, 2.7.1.205]
- lin0393: similar to PTS betaglucoside-specific enzyme IIB component [K02760; EC 2.7.1.196, 2.7.1.205]
- lin0873: similar to PTS system, beta-glucoside enzyme IIB component [K02760; EC 2.7.1.196, 2.7.1.205]
- lin0914: similar to PTS system, IIB component [K02760; EC 2.7.1.196, 2.7.1.205]
- lin1080: similar to PTS system, cellobiose-specific IIB component (cel A) [K02760; EC 2.7.1.196, 2.7.1.205]
- lin1831: similar to phosphotransferase system (PTS) lichenan-specific enzyme IIB component [K02760; EC 2.7.1.196, 2.7.1.205]
- lin2905: similar to PTS cellobiose-specific enzyme IIB [K02760; EC 2.7.1.196, 2.7.1.205]
- lin2831: similar to cellobiose phosphotransferase enzyme IIB component [K02760; EC 2.7.1.196, 2.7.1.205]
- lin0326: similar to PTS beta-glucoside-specific enzyme IIC component [K02761]
- lin0392: similar to PTS betaglucoside-specific enzyme IIC component [K02761]
- lin0874: similar to PTS system, Lichenan-specific enzyme IIC component [K02761]
- lin0900: similar to PTS system, cellobiose-specific IIC component [K02761]
- lin0915: similar to phosphotransferase system enzyme IIC (truncated, N-terminal end) [K02761]
- lin2459: similar to PTS system, cellobiose-specific enzyme IIC component [K02761]
- lin2832: similar to cellobiose phosphotransferase enzyme IIC component [K02761]
- lin2856: similar to PTS system, cellobiose-specific enzyme IIC [K02761]
- lin2906: similar to PTS cellobiose-specific enzyme IIC [K02761]
- lin0033: similar to PTS system, cellobiose-specific IIC component [K02761]
- lin2105: similar to PTS mannose-specific enzyme IIA component [K02793; EC 2.7.1.191]
- lin0777: similar to mannose-specific phosphotransferase system (PTS) component IIA [K02793; EC 2.7.1.191]
- lin0020: similar to PTS system, fructose-specific IIA component [K02793; EC 2.7.1.191]
- lin0143: similar to PTS system mannose-specific, factor IIAB [K02794; EC 2.7.1.191]
- lin0775: similar to mannose-specific phosphotransferase system (PTS) component IIC [K02795]
- lin0144: similar to PTS system mannose-specific, factor IIC [K02795]
- lin0022: similar to PTS system, fructose-specific IIC component [K02795]
- lin0774: similar to mannose-specific phosphotransferase system (PTS) component IID [K02796]
- lin0145: similar to PTS system mannose-specific, factor IID [K02796]
- lin0023: similar to PTS system, mannose-specific IID component [K02796]
- lin2110: similar to PTS mannose-specific enzyme IIB component [K19507; EC 2.7.1.-]
- lin2109: similar to PTS mannose-specific enzyme IIC component [K19508]
- lin2108: similar to PTS mannose-specific enzyme IID component [K19509]
- lin0546: similar to PTS system, glucitol/sorbitol-specific enzyme IIA component [K02781; EC 2.7.1.198]
- lin0547: similar to PTS system, glucitol/sorbitol-specific enzyme IIBC component [K02782; EC 2.7.1.198]
- lin0548: similar to PTS system, glucitol/sorbitol-specific enzyme II CII component [K02783]
- lin2202: similar to PTS system galactitol-specific enzyme IIA component [K02773; EC 2.7.1.200]
- lin2816: similar to PTS system galactitol-specific enzyme IIA component [K02773; EC 2.7.1.200]
- lin0503: similar to PTS fructose-specific enzyme IIA component [K02773; EC 2.7.1.200]
- lin2815: similar to PTS system galactitol-specific enzyme IIB component [K02774; EC 2.7.1.200]
- lin0507: similar to PTS system, Galactitol-specific IIB component [K02774; EC 2.7.1.200]
- lin2201: similar to PTS system galactitol-specific enzyme IIB component [K02774; EC 2.7.1.200]
- lin2814: similar to PTS system galactitol-specific enzyme IIC component [K02775]
- lin0508: similar to PTS system, Galactitol-specific IIC component [K02775]
- lin2200: similar to PTS system galactitol-specific enzyme IIC component [K02775]
- lin2800: similar to mannitol-specific PTS enzyme IIA component [K02821; EC 2.7.1.194]
- lin2799: similar to hypothetical PTS enzyme IIB component [K02822; EC 2.7.1.194]
- lin2798: similar to hypothetical PTS enzyme IIC component [K03475]
- lin0423: similar to fructose-specific phosphotransferase enzyme IIC [K02770; EC 2.7.1.202]
- lin0448: similar to PTS fructose-specific enzyme IIC component [K02770; EC 2.7.1.202]
- fruA: highly similar to phosphotransferase system (PTS) fructose-specific enzyme IIABC component [K02770; EC 2.7.1.202]
- lin2240: similar to PTS system, fructose-specific enzyme IIC component [K02770; EC 2.7.1.202]
- lin0377: similar to PTS system, fructose-specific enzyme IIBC component [K02770; EC 2.7.1.202]
- lin0422: similar to fructose-specific phosphotransferase enzyme IIB [K02769; EC 2.7.1.202]
- lin2241: similar to PTS system, fructose-specific enzyme IIB component [K02769; EC 2.7.1.202]
- lin0446: similar to PTS fructose-specific enzyme IIA component [K02768; EC 2.7.1.202]
- lin2242: similar to PTS system, fructose-specific enzyme IIA component [K02768; EC 2.7.1.202]
- lin0376: similar to PTS system, enzyme IIA component [K02768; EC 2.7.1.202]
- lin0421: similar to phosphotransferase system enzyme IIA [K02768; EC 2.7.1.202]
- lin2199: similar to 1-phosphofructokinase [K00882; EC 2.7.1.56]
- fruB: fructose-1-phosphate kinase [K00882; EC 2.7.1.56]
